# Protein biosynthesis > translation initiation > Pre-Initiation Complex (PIC) module > eIF3 mRNA-to-PIC binding complex > component eIF3f

Organism: Petunia axillaris
Source: MapMan bin assignment (PLAZA 5.0)

Genes assigned to this bin (1):
- Peaxi162Scf00957g00227

Identifier: 17.4.1.3.6
Parent bin: Protein biosynthesis > translation initiation > Pre-Initiation Complex (PIC) module > eIF3 mRNA-to-PIC binding complex
